Galactose metabolism in Aspergillus ruber CBS 135680

Class: Carbohydrate metabolism. Proteins placed by automatic annotation (unreviewed entries).

Member: UDP-glucose--hexose-1-phosphate uridylyltransferase (EC 2.7.7.12). Genes: EURHEDRAFT_409912 (A0A017SL66)
  alpha-D-galactose 1-phosphate + UDP-alpha-D-glucose = alpha-D-glucose 1-phosphate + UDP-alpha-D-galactose [RHEA:13989]
Member: UDP-glucose 4-epimerase (EC 5.1.3.2). Genes: EURHEDRAFT_530652 (A0A017SHH4)
  UDP-alpha-D-glucose = UDP-alpha-D-galactose [RHEA:22168]
